Glycogen biosynthesis in Bifidobacterium castoris

Class: Glycan biosynthesis. Proteins placed by automatic annotation (unreviewed entries).

Other members. Genes: glgB (D2E22_0090, A0A430F9X2)
